IMP biosynthesis via salvage pathway in Enterococcus ureilyticus

Class: Purine metabolism. Proteins placed by automatic annotation (unreviewed entries).

Sub-pathway: IMP from hypoxanthine
Step 1 of 1: hypoxanthine phosphoribosyltransferase (EC 2.4.2.8). Genes: BCR24_08365 (A0A1E5H923)
  GMP + diphosphate = guanine + 5-phospho-alpha-D-ribose 1-diphosphate [RHEA:25424]
  IMP + diphosphate = hypoxanthine + 5-phospho-alpha-D-ribose 1-diphosphate [RHEA:17973]
